Enterobacterial common antigen biosynthesis in Rosenbergiella nectarea

Class: Bacterial outer membrane biogenesis. Proteins placed by automatic annotation (unreviewed entries).

Member: dTDP-4-amino-4,6-dideoxygalactose transaminase (EC 2.6.1.59). Genes: wecE (SAMN05216522_10886, A0A1H9JW86)
  dTDP-4-amino-4,6-dideoxy-alpha-D-galactose + 2-oxoglutarate = dTDP-4-dehydro-6-deoxy-alpha-D-glucose + L-glutamate [RHEA:10368]
Member: UDP-N-acetylglucosamine--undecaprenyl-phosphate N-acetylglucosaminephosphotransferase (EC 2.7.8.33). Genes: wecA (SAMN05216522_10881, A0A1H9JV74)
  di-trans,octa-cis-undecaprenyl phosphate + UDP-N-acetyl-alpha-D-glucosamine = N-acetyl-alpha-D-glucosaminyl-di-trans,octa-cis-undecaprenyl diphosphate + UMP [RHEA:28090]
